Organism: Cenchrus purpureus
Source: MapMan bin assignment (PLAZA 5.0)

Genes assigned to this bin (1):
- GWHGAORA023641

MapMan bin: RNA biosynthesis > RNA polymerase II-dependent transcription > transcription elongation > PAF1C transcription initiation and elongation complex > component VIP6/CTR9
Identifier: 15.3.5.1.4
Parent bin: RNA biosynthesis > RNA polymerase II-dependent transcription > transcription elongation > PAF1C transcription initiation and elongation complex
